Tetrahydrofolate biosynthesis in Flavihumibacter petaseus NBRC 106054

Class: Cofactor biosynthesis. Proteins placed by automatic annotation (unreviewed entries).

Sub-pathway: 5,6,7,8-tetrahydrofolate from 7,8-dihydrofolate
Step 1 of 1: dihydrofolate reductase (EC 1.5.1.3). Genes: folA (FPE01S_02_00460, A0A0E9MZY7)
  (6S)-5,6,7,8-tetrahydrofolate + NADP(+) = 7,8-dihydrofolate + NADPH + H(+) [RHEA:15009]

Not placed at a step:
Other members. Genes: folK (FPE01S_02_07420, A0A0E9N1X8)
